# Sobic.002G271100 targets

Organism: Sorghum bicolor
Source: PlantRegMap
Method: promoter motif matches that lie in conserved elements or pass the FunTFBS conservation filter

Targets with a functional binding site (FunTFBS) (34):
Sobic.001G022900, Sobic.001G236300, Sobic.001G243000, Sobic.001G250300, Sobic.001G468100, Sobic.002G187500, Sobic.002G251900, Sobic.003G136000, Sobic.003G137500, Sobic.003G192701, Sobic.003G291600, Sobic.003G346700, Sobic.004G024200, Sobic.004G301700, Sobic.004G301800, Sobic.004G305900, Sobic.005G032300, Sobic.005G229400, Sobic.006G075400, Sobic.006G196300, Sobic.007G180300, Sobic.008G078966, Sobic.008G111600, Sobic.008G136000, Sobic.008G148000,
Sobic.008G169200, Sobic.009G020700, Sobic.009G067000, Sobic.009G182700, Sobic.009G207200, Sobic.009G210500, Sobic.009G214100, Sobic.009G248500, Sobic.010G275700

Targets with a motif in a conserved element (146):
Sobic.001G096866, Sobic.001G358000, Sobic.001G420150, Sobic.008G105500, Sobic.003G086600, Sobic.002G198100, Sobic.001G311100, Sobic.001G350600, Sobic.001G101500, Sobic.009G150900, Sobic.007G049700, Sobic.002G380700, Sobic.009G231400, Sobic.002G318800, Sobic.009G125800, Sobic.002G385900, Sobic.010G232000, Sobic.001G355000, Sobic.006G193000, Sobic.004G249900, Sobic.001G292200, Sobic.001G041100, Sobic.009G074850, Sobic.004G228700, Sobic.010G271400,
Sobic.004G155400, Sobic.002G003300, Sobic.002G157300, Sobic.002G395500, Sobic.004G100200, Sobic.001G088800, Sobic.008G094900, Sobic.003G430400, Sobic.001G543300, Sobic.004G097900, Sobic.001G096800, Sobic.008G084501, Sobic.003G115800, Sobic.004G017800, Sobic.004G128500, Sobic.003G024400, Sobic.006G140200, Sobic.001G126200, Sobic.010G149300, Sobic.003G220900, Sobic.002G386000, Sobic.010G077500, Sobic.004G325600, Sobic.004G288400, Sobic.001G119400,
Sobic.001G096833, Sobic.010G019300, Sobic.006G141500, Sobic.006G005600, Sobic.001G266000, Sobic.007G004600, Sobic.003G380100, Sobic.003G167700, Sobic.009G050500, Sobic.008G165600, Sobic.003G112600, Sobic.K023500, Sobic.003G318200, Sobic.008G026300, Sobic.010G073700, Sobic.001G462100, Sobic.004G122500, Sobic.004G100100, Sobic.001G041200, Sobic.007G003100, Sobic.004G013900, Sobic.001G217600, Sobic.009G074400, Sobic.005G016700, Sobic.001G044800,
Sobic.008G183900, Sobic.001G506033, Sobic.004G031001, Sobic.004G325700, Sobic.010G112600, Sobic.008G162000, Sobic.003G225600, Sobic.001G228200, Sobic.003G023300, Sobic.007G145200, Sobic.001G282700, Sobic.002G271100, Sobic.003G346400, Sobic.001G091300, Sobic.001G203900, Sobic.005G175800, Sobic.003G161500, Sobic.004G036600, Sobic.010G014100, Sobic.001G426800, Sobic.006G261300, Sobic.001G420100, Sobic.003G226500, Sobic.009G073400, Sobic.002G395600,
Sobic.003G425200, Sobic.002G081300, Sobic.002G018250, Sobic.001G064500, Sobic.004G027700, Sobic.010G170600, Sobic.007G173800, Sobic.004G027800, Sobic.009G212900, Sobic.007G106400, Sobic.004G192800, Sobic.006G235350, Sobic.002G249500, Sobic.006G046900, Sobic.002G422900, Sobic.004G045000, Sobic.005G075200, Sobic.002G214600, Sobic.001G051800, Sobic.001G505100, Sobic.006G206800, Sobic.004G055200, Sobic.005G208350, Sobic.006G221000, Sobic.003G060300,
Sobic.002G393400, Sobic.006G161400, Sobic.007G184100, Sobic.002G249800, Sobic.006G152100, Sobic.006G188400, Sobic.003G301000, Sobic.009G098100, Sobic.008G035700, Sobic.003G017400, Sobic.006G265900, Sobic.001G393700, Sobic.006G150400, Sobic.003G306300, Sobic.001G400300, Sobic.009G202101, Sobic.005G110490, Sobic.001G151600, Sobic.001G496200, Sobic.001G477300, Sobic.001G126100
